A KEGG organism pathway
Organism: Enterobacter chengduensis (Prokaryotes > Bacteria > Enterobacteria > Enterobacter)
Projected from a reference pathway through KEGG orthologs, so not all of it need apply to this organism.

[Reaction sequence 1]
1) Sulfate <=> Adenylyl sulfate. ATP + Sulfate <=> Diphosphate + Adenylyl sulfate (R00529, EC 2.7.7.4). Catalysed by sulfate adenylyltransferase subunit 1: cysN (FY206_19545); sulfate adenylyltransferase subunit 2: cysD (FY206_19550).
2) Adenylyl sulfate => 3'-Phosphoadenylyl sulfate. ATP + Adenylyl sulfate <=> ADP + 3'-Phosphoadenylyl sulfate (R00509, EC 2.7.1.25). Catalysed by adenylylsulfate kinase: cysC (FY206_19540).
3) 3'-Phosphoadenylyl sulfate => Sulfite. Thioredoxin + 3'-Phosphoadenylyl sulfate <=> Thioredoxin disulfide + Sulfite + Adenosine 3',5'-bisphosphate (R02021, EC 1.8.4.8). Catalysed by phosphoadenosine phosphosulfate reductase: cysH (FY206_19565).
4) Sulfite <=> Hydrogen sulfide. Hydrogen sulfide + 3 NADP+ + 3 H2O <=> Sulfite + 3 NADPH + 3 H+ (R00858, EC 1.8.1.2). Catalysed by sulfite reductase (NADPH) flavoprotein alpha-component: cysJ (FY206_19575); sulfite reductase (NADPH) hemoprotein beta-component: cysI (FY206_19570).

[Reaction sequence 2]
1) L-Serine => O-Acetyl-L-serine. L-Serine + Acetyl-CoA <=> O-Acetyl-L-serine + CoA (R00586, EC 2.3.1.30). Catalysed by serine O-acetyltransferase: cysE (FY206_00730).
2) O-Acetyl-L-serine + Hydrogen sulfide => L-Cysteine. O-Acetyl-L-serine + Hydrogen sulfide <=> L-Cysteine + Acetate (R00897, EC 2.5.1.47). Catalysed by cysteine synthase: cysK (FY206_17800).

[Further reactions]
  3'-Phosphoadenylyl sulfate => Adenylyl sulfate. 3'-Phosphoadenylyl sulfate + H2O <=> Adenylyl sulfate + Orthophosphate (R00508, EC 3.1.3.7). Catalysed by 3'(2'), 5'-bisphosphate nucleotidase: cysQ (FY206_02800).
  O-Succinyl-L-homoserine + Hydrogen sulfide => Succinate + L-Homocysteine. O-Succinyl-L-homoserine + Hydrogen sulfide <=> L-Homocysteine + Succinate (R01288, EC 2.5.1.48). Catalysed by cystathionine gamma-synthase: metB (FY206_23930).
  Dimethyl sulfoxide => Dimethyl sulfide. Dimethyl sulfide + Menaquinone + H2O <=> Dimethyl sulfoxide + Menaquinol (R09501, EC 1.8.5.3). Catalysed by anaerobic dimethyl sulfoxide reductase subunit A: dmsA (FY206_08745); anaerobic dimethyl sulfoxide reductase subunit B: dmsB (FY206_08750); anaerobic dimethyl sulfoxide reductase subunit C: FY206_08755.
  Thiosulfate => Sulfite. Thiosulfate + Cyanide ion <=> Sulfite + Thiocyanate (R01931, EC 2.8.1.1). Catalysed by thiosulfate/3-mercaptopyruvate sulfurtransferase: sseA (FY206_18255); thiosulfate sulfurtransferase: glpE (FY206_22885).
  L-Homoserine => O-Succinyl-L-homoserine. Succinyl-CoA + L-Homoserine <=> CoA + O-Succinyl-L-homoserine (R01777, EC 2.3.1.46). Catalysed by homoserine O-succinyltransferase/O-acetyltransferase: metA (FY206_01260).
  Taurine => Sulfite. Taurine + 2-Oxoglutarate + Oxygen <=> Sulfite + Aminoacetaldehyde + Succinate + CO2 (R05320, EC 1.14.11.17). Catalysed by taurine dioxygenase: tauD (FY206_05940).
  Alkanesulfonate => Sulfite. Alkanesulfonate + Reduced FMN + Oxygen <=> Aldehyde + FMN + Sulfite + H2O (R07210, EC 1.14.14.5). Catalysed by FMN reductase: ssuE (FY206_08940); alkanesulfonate monooxygenase: ssuD (FY206_08930).
  Methanesulfonic acid => Sulfite. Methanesulfonic acid + Reduced FMN + Oxygen <=> FMN + Sulfite + H2O + Formaldehyde (R10206, EC 1.14.14.34, 1.14.14.5). Catalysed by FMN reductase: ssuE; alkanesulfonate monooxygenase: ssuD.

[Other genes on the map]
  FY206_17850: sulfate ABC transporter substrate-binding protein [K02048]
  FY206_24050: sulfate ABC transporter substrate-binding protein [K23163]
  cysT (FY206_17845): sulfate/thiosulfate ABC transporter permease CysT [K02046]
  cysW (FY206_17840): sulfate/thiosulfate ABC transporter permease CysW [K02047]
  cysA (FY206_17835): sulfate/thiosulfate ABC transporter ATP-binding protein CysA [K02045; EC 7.3.2.3]
  tauA (FY206_05925): taurine ABC transporter substrate-binding protein [K15551]
  tauC (FY206_05935): taurine ABC transporter permease TauC [K15552]
  tauB (FY206_05930): taurine ABC transporter ATP-binding subunit [K10831; EC 7.6.2.7]
  FY206_08935: sulfonate ABC transporter substrate-binding protein [K15553]
  ssuC (FY206_08925): aliphatic sulfonate ABC transporter permease SsuC [K15554]
  ssuB (FY206_08920): aliphatic sulfonates ABC transporter ATP-binding protein [K15555; EC 7.6.2.14]

The pathway described above: Sulfur metabolism - Enterobacter chengduensis
KEGG pathway echg00920
Class: Metabolism > Energy metabolism

[Modules complete in this genome]
  Cysteine biosynthesis, serine => cysteine (M00021)
  Assimilatory sulfate reduction, sulfate => H2S (M00176)
